L-arabinan degradation in Vibrio palustris

Class: Glycan metabolism. Proteins placed by automatic annotation (unreviewed entries).

Other members. Genes: arbA (VPAL9027_02450, A0A1R4B6F0)
